Polypeptide chain elongation in Rhynchosporium agropyri

Class: Protein biosynthesis. Proteins placed by automatic annotation (unreviewed entries).

Member. Genes: RAG0_12922 (A0A1E1LA93)
  ATP + H2O = ADP + phosphate + H(+) [RHEA:13065]
Other members. Genes: MEF1 (RAG0_06630, A0A1E1KI02)
